Polycomb repressive complex - Rhincodon typus (whale shark)
KEGG pathway rtp03083
Organism: Rhincodon typus (whale shark) (Eukaryotes > Animals > other Vertebrates > Cartilaginous fishes)
Derived from the reference map by orthology, which does not show that the pathway is active here.
Class: Genetic Information Processing > Chromosome

Genes:
- 109912239: S-phase kinase-associated protein 1 [K03094]
- 109934365: S-phase kinase-associated protein 1-like isoform X1 [K03094]
- 109922052: casein kinase II subunit beta isoform X1 [K03115]
- 125488290: casein kinase II subunit beta [K03115]
- max (109925396): protein max isoform X1 [K04453]
- 109934587: histone acetyltransferase p300-like [K04498; EC 2.3.1.48]
- 109912302: transcription factor Dp-1-like [K04683]
- 109913967: probable histone deacetylase 1-B [K06067; EC 3.5.1.98]
- hdac1 (109936171): histone deacetylase 2 isoform X1 [K06067; EC 3.5.1.98]
- ube2d2 (109912353): ubiquitin-conjugating enzyme E2 D2 isoform X1 [K06689; EC 2.3.2.23]
- ube2d1b (109916087): ubiquitin-conjugating enzyme E2 D1b [K06689; EC 2.3.2.23]
- 109925499: ubiquitin-conjugating enzyme E2 D4-like isoform X1 [K06689; EC 2.3.2.23]
- 109937308: ubiquitin-conjugating enzyme E2 D2-like isoform X1 [K06689; EC 2.3.2.23]
- 109919337: transcription factor YY [K09201]
- e2f6 (109911307): transcription factor E2F6 [K09390]
- foxk2b (109917814): forkhead box protein K2 isoform X1 [K09404]
- 109920941: forkhead box protein K1 [K09404]
- 109935524: UDP-N-acetylglucosamine--peptide N-acetylglucosaminyltransferase 110 kDa subunit isoform X2 [K09667; EC 2.4.1.255]
- 109925258: lysine-specific demethylase 2A [K10276; EC 1.14.11.27]
- rnf2 (109911334): E3 ubiquitin-protein ligase RING2 isoform X1 [K10695; EC 2.3.2.27]
- 109917499: E3 ubiquitin-protein ligase RING2-B-like isoform X1 [K10695; EC 2.3.2.27]
- 109920441: histone-binding protein RBBP4 isoform X4 [K10752]
- 109928621: histone-binding protein RBBP7 [K10752]
- ezh2 (109916301): histone-lysine N-methyltransferase EZH2 [K11430; EC 2.1.1.356]
- cbx4 (109912875): E3 SUMO-protein ligase CBX4 [K11452; EC 2.3.2.-]
- cbx6 (109921704): chromobox protein 6 [K11453]
- cbx8b (109912876): chromobox protein homolog 8b isoform X1 [K11455]
- bmi1a (109934436): polycomb complex protein BMI-1-A isoform X1 [K11459]
- 109933472: polycomb complex protein BMI-1 [K11460]
- 109921159: polycomb protein SCMH1-like isoform X1 [K11461]
- eed (109937023): polycomb protein eed isoform X1 [K11462]
- 109916075: polycomb protein SUZ12 [K11463]
- scml2 (109930277): polycomb protein SCMH1 isoform X1 [K11465]
- 109923518: PHD finger protein 1 [K11467]
- yaf2 (109916632): YY1-associated factor 2 isoform X1 [K11468]
- 109935040: RING1 and YY1-binding protein [K11469]
- pcgf6 (109935558): polycomb group RING finger protein 6 isoform X1 [K11470]
- 109911668: putative Polycomb group protein ASXL3 [K11471]
- 109913001: putative Polycomb group protein ASXL2 isoform X1 [K11471]
- 109935870: polycomb group protein ASXL1-like isoform X1 [K11471]
- jarid2b (109938879): protein Jumonji [K11478]
- 109936916: aurora kinase C-like [K11479; EC 2.7.11.1]
- mtf2 (109931505): metal-response element-binding transcription factor 2 isoform X1 [K11485]
- phf19 (109912225): PHD finger protein 19 [K11486]
- pcgf1 (109938768): polycomb group RING finger protein 1 [K11487]
- pcgf5b (109917144): polycomb group RING finger protein 5-B [K11489]
- 109935775: chromobox protein homolog 3 isoform X2 [K11586]
- dcaf7 (109938045): DDB1- and CUL4-associated factor 7 [K11805]
- usp7 (109915840): ubiquitin carboxyl-terminal hydrolase 7 isoform X1 [K11838; EC 3.4.19.12]
- usp45 (109927828): ubiquitin carboxyl-terminal hydrolase 16/45 [K11844; EC 3.4.19.12]
- tex10 (109933538): pre-rRNA-processing protein IPI1 [K14827]
- wdr38 (109926241): WD repeat-containing protein 38 [K14963]
- 109917918: host cell factor 1-like [K14966]
- aebp2 (109911620): zinc finger protein AEBP2 [K17452]
- auts2a (109917551): autism susceptibility gene 2 protein [K23214]
- 109923462: LOW QUALITY PROTEIN: BCL-6 corepressor-like [K23215]
- mbd6 (109912425): methyl-CpG-binding domain protein 5 [K23219]
- mgaa (109915066): MAX dimerization protein MGA a isoform X1 [K23399]
- 109928387: BCL-6 corepressor-like protein 1 [K26199]
- 109928974: autism susceptibility gene 2 protein-like isoform X1 [K26254]
- lcor (109918437): ligand-dependent corepressor [K26260]
